A KEGG organism pathway
Organism: Kurthia sp. 11kri321 (Prokaryotes > Bacteria > Bacilli > Kurthia)
Genes are placed on KEGG's reference pathway by orthology. The organism may not use every step.

[Interactions and regulation (reference wiring, genes placed by orthology)]
luxS is linked to R-THMF (relation type not given).
spo0F activates spo0A by phosphorylation.

[Genes]
luxS (ASO14_579): S-ribosylhomocysteine lyase [K07173; EC 4.4.1.21]
hfq (ASO14_2060): RNA chaperone Hfq [K03666]
trpE (ASO14_1475): anthranilate synthase component I [K01657; EC 4.1.3.27]
ASO14_1476: glutamine amidotransferase of anthranilate synthase/aminodeoxychorismate synthase family protein [K01658; EC 4.1.3.27]
ASO14_1410: response regulator [K07667]
ASO14_141: glutamate decarboxylase [K01580; EC 4.1.1.15]
gadC (ASO14_139): glutamate/gamma-aminobutyrate antiporter [K20265]
ASO14_2997: receptor ligand binding region family protein [K01999]
ASO14_2998: branched-chain amino acid transport system / permease component family protein [K01997]
ASO14_2999: branched-chain amino acid transport system / permease component family protein [K01998]
ASO14_3000: ABC transporter family protein [K01995]
ASO14_3001: ABC transporter family protein [K01996]
ASO14_931: AMP-binding enzyme family protein [K01897; EC 6.2.1.3]
ASO14_574: AMP-binding enzyme family protein [K01897; EC 6.2.1.3]
ASO14_1651: AMP-binding enzyme family protein [K01897; EC 6.2.1.3]
ASO14_2750: GTP cyclohydrolase II family protein [K01497; EC 3.5.4.25]
ribD (ASO14_2749): riboflavin biosynthesis protein RibD [K11752; EC 3.5.4.26, 1.1.1.193]
oppA (ASO14_538): oligopeptide-binding protein oppA [K15580]
ASO14_534: binding--dependent transport system inner membrane component family protein [K15581]
ASO14_539: binding--dependent transport system inner membrane component family protein [K15581]
ASO14_535: binding--dependent transport system inner membrane component family protein [K15582]
ASO14_540: binding--dependent transport system inner membrane component family protein [K15582]
ASO14_536: hypothetical protein [K15583]
ASO14_541: hypothetical protein [K15583]
ASO14_537: ABC transporter family protein [K10823]
ASO14_542: ABC transporter family protein [K10823]
ASO14_924: bacterial extracellular solute-binding s, 5 Middle family protein [K02035]
ASO14_1877: bacterial extracellular solute-binding s, 5 Middle family protein [K02035]
ASO14_922: binding--dependent transport system inner membrane component family protein [K02033]
ASO14_1876: binding--dependent transport system inner membrane component family protein [K02033]
ASO14_923: binding--dependent transport system inner membrane component family protein [K02034]
ASO14_1875: binding--dependent transport system inner membrane component family protein [K02034]
ASO14_920: hypothetical protein [K02031]
ASO14_1879: hypothetical protein [K02031]
ASO14_1878: hypothetical protein [K02032]
oxaA (ASO14_284): membrane protein oxaA [K03217]
ASO14_1535: subtilase family protein [K14645; EC 3.4.21.-]
secDF (ASO14_1024): export membrane protein secDF [K12257]
secE (ASO14_23): preprotein translocase, SecE subunit [K03073]
secG (ASO14_615): preprotein translocase, SecG subunit [K03075]
secY (ASO14_57): preprotein translocase, SecY subunit [K03076]
yajC (ASO14_1021): preprotein translocase, YajC subunit [K03210]
secA (ASO14_2403): preprotein translocase, SecA subunit [K03070; EC 7.4.2.8]
ftsY (ASO14_2178): signal recognition particle-docking protein FtsY [K03110]
ffh (ASO14_2176): signal recognition particle protein [K03106; EC 3.6.5.4]
ASO14_2433: bacterial regulatory s, luxR family protein [K07692]
spo0F (ASO14_2550): sporulation initiation phosphotransferase F [K02490]
spo0A (ASO14_1278): sporulation transcription factor Spo0A [K07699]
ASO14_2675: helix-turn-helix family protein [K20480]

The pathway described above: Quorum sensing - Kurthia sp. 11kri321
KEGG pathway kur02024
Class: Cellular Processes > Cellular community - prokaryotes
